Butanoate metabolism - Oxyplasma meridianum
KEGG pathway omr00650
Organism: Oxyplasma meridianum (Prokaryotes > Archaea > Thermoplasmatota > Oxyplasma)
Genes are placed on KEGG's reference pathway by orthology. The organism may not use every step.
Only part of this genome's gene assignments is listed here.
Class: Metabolism > Carbohydrate metabolism

[Reactions]
* Acetyl-CoA <=> Acetoacetyl-CoA. 2 Acetyl-CoA <=> CoA + Acetoacetyl-CoA (R00238, EC 2.3.1.9). Catalysed by acetyl-CoA C-acetyltransferase: OXIME_000487, OXIME_001593.
* 4-Aminobutanoate <=> Succinate semialdehyde. 4-Aminobutanoate + 2-Oxoglutarate <=> Succinate semialdehyde + L-Glutamate (R01648, EC 2.6.1.19). Catalysed by 4-aminobutyrate aminotransferase: OXIME_000049.
* Succinate <=> Fumarate. Quinone + Succinate <=> Hydroquinone + Fumarate (R02164, EC 1.3.5.1). Catalysed by succinate dehydrogenase iron-sulfur subunit: OXIME_000355.
